Myo-inositol degradation into D-glucuronate in Notechis scutatus

Class: Polyol metabolism. Proteins placed by automatic annotation (unreviewed entries).

Sub-pathway: D-glucuronate from myo-inositol
Step 1 of 1: inositol oxygenase (EC 1.13.99.1). Genes: LOC113429366 (A0A6J1VX64), LOC113429370 (A0A6J1VX66)
  myo-inositol + O2 = D-glucuronate + H2O + H(+) [RHEA:23696]
